Myo7a
Organism: Rattus norvegicus (translated from human by orthology)
Identifier: A0A8I5ZWB0

Regulation collected from pathway and interaction resources:
1. Pcdh15 activates Myo7a [SPIKE; PMID 16481439]
2. Binding partners, no direction known: A6HKL6 [SPIKE; PMID 15590703]; A6J7Y3 [HPRD, SPIKE; PMID 15590698]; Acta1 [HPRD, SPIKE; PMID 12466270, 18160714]; Adgrv1 [SPIKE; PMID 17567809]; Camk2a [SPIKE; PMID 11171103]; Clrn1 [SPIKE; PMID 12080385]; Prkar1a [HPRD, Lit-BM-17; PMID 10889203]; Ush1c [HINT, HPRD, SPIKE; PMID 12485990, 28660889, 12588794, 16713569, 17567809]; Ush2a [SPIKE; PMID 16301217, 17567809]; Vezt [HPRD, Lit-BM-17, SPIKE; PMID 11080149]